One subsystem of AGORA2 Prevotella nigrescens F0103, a genome-scale metabolic model of Prevotella nigrescens F0103, version 2.01: 3 reactions and 4 genes.
Reactions are grouped by the subsystem they have in other AGORA2 strains.

reaction | equation | compartment | EC | gene rule | PMID
NADPH protein-disulfide oxidoreductase | NADP+ + Protein dithiol <=> H+ + NADPH + Protein disulfide | cytoplasm | - | HMPREF0662_RS00895 | -
triphosphoribosyl-dephospho-CoA synthase | ATP + Dephospho-CoA + H+ <=> Adenine + 2-(5-triphosphoribosyl)-3-dephospho-CoA | cytoplasm | - | HMPREF0662_RS05260 or upp | -
Peptide-methionine thioredoxin-disulfide S-oxidoreductase | H2O + Peptide-L-methionine + Oxidized thioredoxin <=> Peptide-L-methionine (R)-S-oxide + Reduced thioredoxin | cytoplasm | - | HMPREF0662_RS00180 | -

Genes: HMPREF0662_RS00895, HMPREF0662_RS05260, upp, HMPREF0662_RS00180

Subsystem: Others